AGORA2 Haemophilus pittmaniae NCTC13334: Cholesterol metabolism
Organism: Haemophilus pittmaniae NCTC13334
4 reactions and 3 genes.
Reactions are grouped by the subsystem they have in other AGORA2 strains.

1. Dimethylallyltranstransferase, EC 2.5.1.1
   Dimethylallyl diphosphate + Isopentenyl diphosphate => Geranyl diphosphate + Diphosphate  (cytoplasm)
   Genes: unknown gene and CKV74_RS07820 and unknown gene and CKV74_RS00760
   Rhea 22411; KEGG R01658; MetaNetX MNXR97512

2. Geranyltranstransferase, EC 2.5.1.10
   Geranyl diphosphate + Isopentenyl diphosphate => Farnesyl diphosphate + Diphosphate  (cytoplasm)
   Genes: CKV74_RS00760 and unknown gene and CKV74_RS07820 and unknown gene
   Rhea 19364; KEGG R02003; MetaNetX MNXR99634

3. Farnesyltranstransferase, EC 2.5.1.29
   Farnesyl diphosphate + Isopentenyl diphosphate => 2-trans,6-trans,10-trans-geranylgeranyl diphosphate(3-) + Diphosphate  (cytoplasm)
   Genes: CKV74_RS00760
   MetaNetX MNXR55435

4. Farnesyltranstransferase (Trans, Trans, Cis-Geranylgeranyl Diphosphate-Generating), EC 2.5.1.-
   Farnesyl diphosphate + Isopentenyl diphosphate => Diphosphate + trans,trans,cis-Geranylgeranyl diphosphate  (cytoplasm)
   Genes: CKV74_RS04715
   MetaNetX MNXR99666